# Butanoate metabolism - Eubacterium ventriosum
KEGG pathway evn00650
Organism: Eubacterium ventriosum (Prokaryotes > Bacteria > Clostridia > Eubacterium)
Genes are placed on KEGG's reference pathway by orthology. The organism may not use every step.
Class: Metabolism > Carbohydrate metabolism

Reactions
Acetyl-CoA <=> Acetoacetyl-CoA. 2 Acetyl-CoA <=> CoA + Acetoacetyl-CoA (R00238, EC 2.3.1.9). Catalysed by acetyl-CoA C-acetyltransferase: NQ558_06885.
Pyruvate => Acetyl-CoA. Acetyl-CoA + Formate <=> CoA + Pyruvate (R00212, EC 2.3.1.54). Catalysed by formate C-acetyltransferase: pflB (NQ558_04205).
Pyruvate => (S)-2-Acetolactate. (S)-2-Acetolactate + CO2 <=> 2 Pyruvate (R00226, EC 2.2.1.6). Catalysed by acetolactate synthase I/II/III large subunit: ilvB (NQ558_09230); acetolactate synthase I/III small subunit: ilvN (NQ558_10125).
Pyruvate => Acetyl-CoA. 2 Reduced ferredoxin + Acetyl-CoA + CO2 + 2 H+ <=> 2 Oxidized ferredoxin + Pyruvate + CoA (R01196, EC 1.2.7.1). Catalysed by pyruvate ferredoxin oxidoreductase alpha subunit: porA (NQ558_06005); pyruvate ferredoxin oxidoreductase beta subunit: NQ558_06010; pyruvate ferredoxin oxidoreductase gamma subunit: NQ558_05995.
Butanoyl-CoA <=> Butanoylphosphate. Butanoyl-CoA + Orthophosphate <=> CoA + Butanoylphosphate (R01174, EC 2.3.1.19). Catalysed by phosphate butyryltransferase: ptb (NQ558_06950).
Butanoyl-CoA => Crotonoyl-CoA. Butanoyl-CoA + FAD <=> FADH2 + Crotonoyl-CoA (R01175, EC 1.3.8.1). Catalysed by butyryl-CoA dehydrogenase: NQ558_06900.
Butanoic acid <=> Butanoylphosphate. ATP + Butanoic acid <=> ADP + Butanoylphosphate (R01688, EC 2.7.2.7). Catalysed by butyrate kinase: buk (NQ558_06945).
Crotonoyl-CoA <=> (S)-3-Hydroxybutanoyl-CoA. (S)-3-Hydroxybutanoyl-CoA <=> Crotonoyl-CoA + H2O (R03026, EC 4.2.1.150). Catalysed by short-chain-enoyl-CoA hydratase: NQ558_06890.
(S)-3-Hydroxybutanoyl-CoA <=> Acetoacetyl-CoA. (S)-3-Hydroxybutanoyl-CoA + NADP+ <=> Acetoacetyl-CoA + NADPH + H+ (R01976, EC 1.1.1.157). Catalysed by 3-hydroxybutyryl-CoA dehydrogenase: NQ558_06895.
Glutaconyl-1-CoA => Crotonoyl-CoA. Glutaconyl-1-CoA <=> Crotonoyl-CoA + CO2 (R03028, EC 1.3.8.6, 7.2.4.5). Catalysed by carboxybiotin decarboxylase: NQ558_08225; glutaconyl-CoA/methylmalonyl-CoA decarboxylase subunit gamma: NQ558_08220.

Compounds on the reference map, across all species
Pyruvate; Acetyl-CoA; L-Glutamate; 2-Oxoglutarate; Succinate; Succinyl-CoA; Fumarate; Methanol; Butanoyl-CoA; Acetoacetate; Acetone; Succinate semialdehyde; Butanoic acid; Acetoacetyl-CoA; 4-Aminobutanoate; (S)-3-Hydroxy-3-methylglutaryl-CoA; (R)-Malate; Diacetyl; (R)-Acetoin; Crotonoyl-CoA; 4-Hydroxybutanoic acid; (R)-3-Hydroxybutanoate; (S)-3-Hydroxybutanoyl-CoA; Maleic acid; Butanal; (S)-Acetoin; Propan-2-ol; Vinylacetyl-CoA; Glutaconyl-1-CoA; Butanoylphosphate; 2-Hydroxyglutarate; (R,R)-Butane-2,3-diol; (S,S)-Butane-2,3-diol; 2-Hydroxyglutaryl-CoA; (R)-3-Hydroxybutanoyl-CoA; (R)-3-((R)-3-Hydroxybutanoyloxy)butanoate; (S)-2-Acetolactate; 1-Butanol; Poly-beta-hydroxybutyrate; 3-Butynoate; 3-Butyn-1-al; 3-Butyn-1-ol; 4-Hydroxybutyryl-CoA; Methyl acetate; meso-2,3-Butanediol; Propane; Butane

Related pathways
Glycolysis / Gluconeogenesis; Citrate cycle (TCA cycle); Alanine, aspartate and glutamate metabolism; Arginine and proline metabolism; Pyruvate metabolism; Vitamin B6 metabolism
